S-adenosylmethioninamine biosynthesis in Pantoea conspicua

Class: Amine and polyamine biosynthesis. Proteins placed by automatic annotation (unreviewed entries).

Sub-pathway: S-adenosylmethioninamine from S-adenosyl-L-methionine
Step 1 of 1: adenosylmethionine decarboxylase (EC 4.1.1.50). Genes: speD (HA41_01600, A0A1X1C2B2)
  S-adenosyl-L-methionine + H(+) = S-adenosyl 3-(methylsulfanyl)propylamine + CO2 [RHEA:15981]
